Path2Models BMID000000141759: Fatty acid biosynthesis
Organism: Dictyostelium discoideum AX4
7 reactions and 13 genes.
The model assigns no subsystems; reactions are grouped by the KEGG pathway of their KEGG reaction, so a group may be only a fragment of its pathway. Arrows are two-way because the pipeline did not curate directions.

reaction | equation | compartment | EC | gene rule | PMID
MNXR35619_i: Malonyl-CoA:[acyl-carrier-protein] S-malonyltransferase | CoA + carboxyacetyl-[acyl-carrier protein] <-> malonyl-CoA(5-) + holo-[acyl-carrier protein] | intracellular | 2.3.1.0, 2.3.1.39, 2.3.1.85, 2.3.1.86 | DDB_G0270558 | -
MNXR358_i: Acetyl-CoA:carbon-dioxide ligase (ADP-forming) | H(+) + malonyl-CoA(5-) + ADP + phosphate <-> acetyl-CoA(4-) + ATP + bicarbonate | intracellular | 6.4.1.2 | accA | -
MNXR2003_i: Palmitate:CoA ligase (AMP-forming) | diphosphate(3-) + AMP + palmitoyl-CoA <-> palmitate + CoA + ATP | intracellular | 6.2.1.12, 6.2.1.3 | fcsA or fcsB or ppt1 or ppt2 or ppt3 | -
MNXR192_i: R07763 | H(+) + 3-Oxostearoyl-[acp] + NADPH <-> 3-Hydroxyoctadecanoyl-[acp] + NADP(+) | intracellular | 1.1.1.100 | DDB_G0275049 | -
MNXR148_i: R07764 | H2O + (2E)-Octadecenoyl-[acp] <-> 3-Hydroxyoctadecanoyl-[acp] | intracellular | 4.2.1.134 | DDB_G0278113 | -
MNXR1839_i: R07765 | H(+) + NADH(2-) + (2E)-Octadecenoyl-[acp] <-> Octadecanoyl-[acyl-carrier protein] + NAD(+) | intracellular | 1.3.1.93 | gpsn2 | -
MNXR59480_i: Acyl-[acyl-carrier-protein],hydrogen-donor:oxygen oxidoreductase | Oleoyl-[acyl-carrier protein] + 2 H2O + an oxidized electron acceptor <-> Octadecanoyl-[acyl-carrier protein] + AH2 + dioxygen | intracellular | 1.14.19.2 | DDB_G0273105 or DDB_G0273837 or DDB_G0288801 | -

Genes: DDB_G0270558, fcsA, fcsB, ppt1, ppt2, ppt3, accA, DDB_G0275049, DDB_G0278113, gpsn2, DDB_G0273105, DDB_G0273837, DDB_G0288801